Regulon: Cagra.1637s0009 targets
Species: Capsella grandiflora
Database: PlantRegMap
Method: promoter motif matches that lie in conserved elements or pass the FunTFBS conservation filter

Targets with a functional binding site (FunTFBS) (31):
Cagra.0316s0062, Cagra.0566s0002, Cagra.0568s0060, Cagra.0568s0162, Cagra.0664s0036, Cagra.0712s0017, Cagra.0926s0081, Cagra.1062s0043, Cagra.1062s0044, Cagra.1085s0033, Cagra.1216s0001, Cagra.14900s0005, Cagra.1597s0020, Cagra.1725s0049, Cagra.1752s0002, Cagra.1961s0003, Cagra.2238s0093, Cagra.23565s0006, Cagra.2387s0002, Cagra.2515s0071, Cagra.25917s0005, Cagra.2641s0018, Cagra.2774s0002, Cagra.2897s0022, Cagra.3356s0086,
Cagra.3501s0041, Cagra.4395s0162, Cagra.4849s0015, Cagra.6777s0002, Cagra.8563s0001, Cagra.9568s0012

Targets with a motif in a conserved element (121):
Cagra.0026s0024, Cagra.0043s0002, Cagra.0050s0049, Cagra.0133s0029, Cagra.0133s0048, Cagra.0202s0007, Cagra.0205s0002, Cagra.0248s0082, Cagra.0380s0083, Cagra.0434s0005, Cagra.0447s0009, Cagra.0448s0039, Cagra.0483s0092, Cagra.0487s0021, Cagra.0542s0045, Cagra.0551s0004, Cagra.0605s0030, Cagra.0605s0031, Cagra.0612s0023, Cagra.0613s0007, Cagra.0684s0016, Cagra.0712s0010, Cagra.0736s0030, Cagra.0764s0007, Cagra.0769s0019,
Cagra.0799s0076, Cagra.0873s0003, Cagra.0897s0043, Cagra.0906s0023, Cagra.0917s0005, Cagra.0926s0050, Cagra.0946s0049, Cagra.1013s0059, Cagra.10427s0001, Cagra.1113s0001, Cagra.1150s0016, Cagra.1194s0025, Cagra.12113s0003, Cagra.1225s0074, Cagra.1225s0101, Cagra.1226s0043, Cagra.1262s0005, Cagra.1268s0001, Cagra.1268s0002, Cagra.1268s0010, Cagra.1268s0023, Cagra.13056s0010, Cagra.1329s0009, Cagra.13359s0003, Cagra.1398s0025,
Cagra.1398s0043, Cagra.1398s0044, Cagra.14921s0002, Cagra.1508s0155, Cagra.1535s0021, Cagra.1561s0001, Cagra.1595s0003, Cagra.1595s0005, Cagra.1613s0016, Cagra.1618s0001, Cagra.1626s0030, Cagra.1632s0028, Cagra.1671s0037, Cagra.1671s0059, Cagra.1696s0036, Cagra.1725s0027, Cagra.1725s0140, Cagra.1744s0003, Cagra.1838s0009, Cagra.1843s0002, Cagra.19062s0005, Cagra.1914s0016, Cagra.1953s0004, Cagra.2097s0010, Cagra.2197s0024,
Cagra.2236s0033, Cagra.2236s0048, Cagra.2281s0020, Cagra.2310s0010, Cagra.2350s0082, Cagra.2438s0008, Cagra.2516s0018, Cagra.2519s0057, Cagra.2625s0004, Cagra.2771s0011, Cagra.2805s0001, Cagra.2848s0089, Cagra.2897s0026, Cagra.2961s0011, Cagra.2991s0048, Cagra.3166s0048, Cagra.3271s0002, Cagra.3356s0007, Cagra.3501s0103, Cagra.3528s0007, Cagra.3598s0015, Cagra.3706s0058, Cagra.3745s0002, Cagra.3782s0026, Cagra.3793s0007,
Cagra.3834s0008, Cagra.4031s0029, Cagra.4031s0059, Cagra.4290s0006, Cagra.4396s0044, Cagra.4396s0053, Cagra.4396s0054, Cagra.4491s0001, Cagra.4960s0003, Cagra.5416s0004, Cagra.5494s0002, Cagra.5575s0005, Cagra.5950s0002, Cagra.6456s0004, Cagra.6857s0003, Cagra.6942s0019, Cagra.7094s0021, Cagra.7393s0014, Cagra.8472s0006, Cagra.8551s0006, Cagra.9017s0003
